Chondroitin sulfate biosynthesis in Onychostoma macrolepis

Class: Glycan metabolism. Proteins placed by automatic annotation (unreviewed entries).

Member: protein xylosyltransferase (EC 2.4.2.26). Genes: G5714_002997 (A0A7J6D880), G5714_003692 (A0A7J6DA83)
  L-seryl-[protein] + UDP-alpha-D-xylose = 3-O-(beta-D-xylosyl)-L-seryl-[protein] + UDP + H(+) [RHEA:50192]
